A KEGG organism pathway
Organism: Mycoplasma phocoenae (Prokaryotes > Bacteria > Mycoplasmatota > Mycoplasma)
The steps and any description are KEGG's general ones. This genome's genes are matched to them by orthology.

## Reaction sequence 1 (genes listed for only part of it)
1. Tetrahydrofolate <=> 5,10-Methylenetetrahydrofolate. 5,10-Methylenetetrahydrofolate + Glycine + H2O <=> Tetrahydrofolate + L-Serine (R00945, EC 2.1.2.1). Catalysed by glycine hydroxymethyltransferase: HGG69_01245.
2. 5,10-Methylenetetrahydrofolate <=> 5,10-Methenyltetrahydrofolate. 5,10-Methylenetetrahydrofolate + NADP+ <=> 5,10-Methenyltetrahydrofolate + NADPH (R01220, EC 1.5.1.5). Catalysed by methylenetetrahydrofolate dehydrogenase (NADP+) / methenyltetrahydrofolate cyclohydrolase: HGG69_02860.
3. 5,10-Methenyltetrahydrofolate <=> 10-Formyltetrahydrofolate. 5,10-Methenyltetrahydrofolate + H2O <=> 10-Formyltetrahydrofolate + H+ (R01655, EC 3.5.4.9). Catalysed by methylenetetrahydrofolate dehydrogenase (NADP+) / methenyltetrahydrofolate cyclohydrolase: HGG69_02860.
4. 10-Formyltetrahydrofolate <=> Tetrahydrofolate. Reaction R00943. No gene is listed for this step.

## Further reactions
* 5,10-Methylenetetrahydrofolate <=> Dihydrofolate. dUMP + 5,10-Methylenetetrahydrofolate <=> Dihydrofolate + dTMP (R02101, EC 2.1.1.45). Catalysed by thymidylate synthase: HGG69_00145.
* Dihydrofolate <=> Tetrahydrofolate. Tetrahydrofolate + NAD+ <=> Dihydrofolate + NADH + H+ (R00936, EC 1.5.1.3). Catalysed by dihydrofolate reductase: HGG69_00140.
* Dihydrofolate <=> Tetrahydrofolate. Tetrahydrofolate + NADP+ <=> Dihydrofolate + NADPH + H+ (R00939, EC 1.5.1.3). Catalysed by dihydrofolate reductase: HGG69_00140.
* 10-Formyltetrahydrofolate => Tetrahydrofolate. L-Methionyl-tRNA + 10-Formyltetrahydrofolate <=> Tetrahydrofolate + N-Formylmethionyl-tRNA (R03940, EC 2.1.2.9). Catalysed by methionyl-tRNA formyltransferase: fmt (HGG69_00125).
* Folate => Tetrahydrofolate. Tetrahydrofolate + 2 NAD+ <=> Folate + 2 NADH + 2 H+ (R00937, EC 1.5.1.3). Catalysed by dihydrofolate reductase: HGG69_00140.
* Folate => Tetrahydrofolate. Tetrahydrofolate + 2 NADP+ <=> Folate + 2 NADPH + 2 H+ (R00940, EC 1.5.1.3). Catalysed by dihydrofolate reductase: HGG69_00140.
* Folate <=> Dihydrofolate. Dihydrofolate + NAD+ <=> Folate + NADH + H+ (R02235, EC 1.5.1.3). Catalysed by dihydrofolate reductase: HGG69_00140.
* Folate <=> Dihydrofolate. Dihydrofolate + NADP+ <=> Folate + NADPH + H+ (R02236, EC 1.5.1.3). Catalysed by dihydrofolate reductase: HGG69_00140.

## Compounds on the reference map, across all species
Tetrahydrofolate; 5,10-Methylenetetrahydrofolate; 10-Formyltetrahydrofolate; Dihydrofolate; 5-Methyltetrahydrofolate; 5,10-Methenyltetrahydrofolate; Folate; 5-Formiminotetrahydrofolate; Folinic acid

Name of this pathway: One carbon pool by folate - Mycoplasma phocoenae
KEGG pathway mphe00670
Class: Metabolism > Metabolism of cofactors and vitamins

## Related pathways
* Folate biosynthesis
